Phosphatidylinositol phosphate biosynthesis in Chloroceryle aenea

Class: Phospholipid metabolism. Proteins placed by automatic annotation (unreviewed entries).

Member: phosphatidylinositol-4,5-bisphosphate 3-kinase (EC 2.7.1.153); phosphatidylinositol 3-kinase (EC 2.7.1.137). Genes: Pik3cd (CHLAEN_R05564, A0A7K9TSL7)
  a 1,2-diacyl-sn-glycero-3-phospho-(1D-myo-inositol-4,5-bisphosphate) + ATP = a 1,2-diacyl-sn-glycero-3-phospho-(1D-myo-inositol-3,4,5-trisphosphate) + ADP + H(+) [RHEA:21292]
  a 1,2-diacyl-sn-glycero-3-phospho-(1D-myo-inositol) + ATP = a 1,2-diacyl-sn-glycero-3-phospho-(1D-myo-inositol-3-phosphate) + ADP + H(+) [RHEA:12709]
  1-octadecanoyl-2-(5Z,8Z,11Z,14Z)-eicosatetraenoyl-sn-glycero-3-phospho-1D-myo-inositol 4,5-bisphosphate + ATP = 1-octadecanoyl-2-(5Z,8Z,11Z,14Z-eicosatetraenoyl)-sn-glycero-3-phospho-(1D-myo-inositol 3,4,5-triphosphate) + ADP + H(+) [RHEA:43396]
Member: phosphatidylinositol-4,5-bisphosphate 3-kinase (EC 2.7.1.153); non-specific serine/threonine protein kinase (EC 2.7.11.1); phosphatidylinositol 3-kinase (EC 2.7.1.137); phosphatidylinositol-4-phosphate 3-kinase (EC 2.7.1.154). Genes: Pik3cg (CHLAEN_R12356, A0A7K9TWH0)
  a 1,2-diacyl-sn-glycero-3-phospho-(1D-myo-inositol-4,5-bisphosphate) + ATP = a 1,2-diacyl-sn-glycero-3-phospho-(1D-myo-inositol-3,4,5-trisphosphate) + ADP + H(+) [RHEA:21292]
  L-seryl-[protein] + ATP = O-phospho-L-seryl-[protein] + ADP + H(+) [RHEA:17989]
  a 1,2-diacyl-sn-glycero-3-phospho-(1D-myo-inositol) + ATP = a 1,2-diacyl-sn-glycero-3-phospho-(1D-myo-inositol-3-phosphate) + ADP + H(+) [RHEA:12709]
  a 1,2-diacyl-sn-glycero-3-phospho-(1D-myo-inositol 4-phosphate) + ATP = a 1,2-diacyl-sn-glycero-3-phospho-(1D-myo-inositol-3,4-bisphosphate) + ADP + H(+) [RHEA:18373]
